Photosynthesis > photophosphorylation > cytochrome b6/f complex > component PetN
Arabidopsis thaliana, MapMan bin assignment (PLAZA 5.0)

Identifier: 1.1.2.8
Parent bin: Photosynthesis > photophosphorylation > cytochrome b6/f complex

Genes assigned to this bin (1):
- petN (cytochrome b6/f complex subunit VIII)
